RNA biosynthesis > RNA polymerase II-dependent transcription > transcription elongation > SPT4-SPT5 transcription elongation complex > component SPT5
Glycine max, MapMan bin assignment (MapMan store resource 533)

Identifier: 15.3.5.3.2
Parent bin: RNA biosynthesis > RNA polymerase II-dependent transcription > transcription elongation > SPT4-SPT5 transcription elongation complex

Genes assigned to this bin (2):
- LOC100784916 (putative transcription elongation factor SPT5 homolog 1)
- LOC100801380 (putative transcription elongation factor SPT5 homolog 1)
